GMP biosynthesis via salvage pathway in Photorhabdus namnaonensis

Class: Purine metabolism. Proteins placed by automatic annotation (unreviewed entries).

Sub-pathway: GMP from guanine
Step 1 of 1: hypoxanthine phosphoribosyltransferase (EC 2.4.2.8); xanthine phosphoribosyltransferase (EC 2.4.2.22). Genes: gpt (Phpb_01215, A0A1B8YKQ6)
  GMP + diphosphate = guanine + 5-phospho-alpha-D-ribose 1-diphosphate [RHEA:25424]
  IMP + diphosphate = hypoxanthine + 5-phospho-alpha-D-ribose 1-diphosphate [RHEA:17973]
  XMP + diphosphate = xanthine + 5-phospho-alpha-D-ribose 1-diphosphate [RHEA:10800]

Not placed at a step:
Member: inosine kinase (EC 2.7.1.73). Genes: gsk (Phpb_00835, A0A1B8YMJ8)
  guanosine + ATP = GMP + ADP + H(+) [RHEA:27710]
  inosine + ATP = IMP + ADP + H(+) [RHEA:21140]
